Fatty Acid Degradation in Rhodopirellula maiorica SM1
Subsystem of EMBL GEMs Rhodopirellula maiorica SM1, a genome-scale metabolic model of Rhodopirellula maiorica SM1. It holds 3 reactions and 4 genes.
The model file names no subsystems; reactions are grouped by the subsystem or pathway that their identifiers have in BiGG, VMH, KEGG or MetaCyc, so a group may be only a fragment of its pathway.

- Crotonoyl-CoA + H+ + Nicotinamide adenine dinucleotide - reduced → Butanoyl-CoA + Nicotinamide adenine dinucleotide in the cytosol. Acyl-CoA dehydrogenase (butanoyl-CoA) (EC 1.3.99.2), encoded by WP_008692709.1.
- H+ + Trans-Hex-2-enoyl-CoA + Nicotinamide adenine dinucleotide - reduced → Hexanoyl-CoA (n-C6:0CoA) + Nicotinamide adenine dinucleotide in the cytosol. Acyl-CoA dehydrogenase (hexanoyl-CoA) (EC 1.3.1.44), encoded by WP_008692709.1.
- ATP + Coenzyme A + Tetradecanoate (n-C14:0) → AMP + Diphosphate + Tetradecanoyl-CoA (n-C14:0CoA) in the cytosol. Fatty acid  CoA ligase  tetradecanoate, encoded by WP_008694211.1 or WP_008695591.1 or WP_052031475.1.